MapMan bin: Amino acid metabolism > biosynthesis > aspartate family > aspartate-derived amino acids > methionine > S-methylmethionine cycle > homocysteine S-methyltransferase
Species: Davidia involucrata
Database: MapMan bin assignment (PLAZA 5.0)
Identifier: 4.1.2.2.6.3.1
Parent bin: Amino acid metabolism > biosynthesis > aspartate family > aspartate-derived amino acids > methionine > S-methylmethionine cycle

Genes assigned to this bin (4):
- Dinv21088
- Dinv32899
- Dinv34784
- Dinv44565
